A KEGG organism pathway
Organism: Pajaroellobacter abortibovis (Prokaryotes > Bacteria > Myxococcota > Pajaroellobacter)
Genes are placed on KEGG's reference pathway by orthology. The organism may not use every step.

Reactions:
* Ammonia => L-Glutamine. ATP + L-Glutamate + Ammonia <=> ADP + Orthophosphate + L-Glutamine (R00253, EC 6.3.1.2). Catalysed by glutamine synthetase: BCY86_01015.
* L-Glutamine => Carbamoyl phosphate. 2 ATP + L-Glutamine + HCO3- + H2O <=> 2 ADP + Orthophosphate + L-Glutamate + Carbamoyl phosphate (R00575, EC 6.3.5.5). Catalysed by carbamoyl-phosphate synthase large subunit: BCY86_06675; carbamoyl-phosphate synthase small subunit: BCY86_05375.
* L-Glutamate <=> Ammonia. L-Glutamate + NADP+ + H2O <=> 2-Oxoglutarate + Ammonia + NADPH + H+ (R00248, EC 1.4.1.4). Catalysed by glutamate dehydrogenase (NADP+): BCY86_07055.
* L-Glutamine => Ammonia. L-Glutamine + H2O <=> L-Glutamate + Ammonia (R00256, EC 3.5.1.2, 6.3.5.5). Catalysed by carbamoyl-phosphate synthase large subunit: BCY86_06675; carbamoyl-phosphate synthase small subunit: BCY86_05375; phosphoribosylformylglycinamidine synthase subunit PurQ / glutaminase: BCY86_07175.
* 2-Oxoglutarate => L-Glutamate. L-Aspartate + 2-Oxoglutarate <=> Oxaloacetate + L-Glutamate (R00355, EC 2.6.1.1). Catalysed by aspartate aminotransferase: BCY86_02455.

Name of this pathway: Arginine biosynthesis - Pajaroellobacter abortibovis
KEGG pathway pabo00220
Class: Metabolism > Amino acid metabolism
